UDP-alpha-D-xylose biosynthesis in Tahibacter aquaticus

Class: Nucleotide-sugar biosynthesis. Proteins placed by automatic annotation (unreviewed entries).

Other members. Genes: DFR29_109120 (A0A4R6YU56)
